A KEGG organism pathway
Organism: Garra rufa (doctor fish) (Eukaryotes > Animals > Fishes > Cypriniformes)
Derived from the reference map by orthology, which does not show that the pathway is active here.

## Reactions
- (1R,2S)-Naphthalene 1,2-oxide => (1R)-Hydroxy-(2R)-glutathionyl-1,2-dihydronaphthalene. (1R,2S)-Naphthalene 1,2-oxide + Glutathione <=> (1R)-Hydroxy-(2R)-glutathionyl-1,2-dihydronaphthalene (R07002, EC 2.5.1.18). Catalysed by glutathione S-transferase kappa 1: gstk1 (141342304); glutathione S-transferase P: gstp1.2 (141288712).
- (1R,2S)-Naphthalene 1,2-oxide => 1,2-Dihydronaphthalene-1,2-diol. (1R,2S)-Naphthalene 1,2-oxide + H2O <=> 1,2-Dihydronaphthalene-1,2-diol (R07013, EC 3.3.2.9). Catalysed by microsomal epoxide hydrolase: ephx1 (141283472), ephx5 (141325234), 141340922.
- (1S,2R)-Naphthalene 1,2-oxide => (1R)-Glutathionyl-(2R)-hydroxy-1,2-dihydronaphthalene. (1S,2R)-Naphthalene 1,2-oxide + Glutathione <=> (1R)-Glutathionyl-(2R)-hydroxy-1,2-dihydronaphthalene (R07003, EC 2.5.1.18). Catalysed by glutathione S-transferase kappa 1: gstk1; glutathione S-transferase P: gstp1.2.
- (1S,2R)-Naphthalene 1,2-oxide => (1S)-Hydroxy-(2S)-glutathionyl-1,2-dihydronaphthalene. (1S,2R)-Naphthalene 1,2-oxide + Glutathione <=> (1S)-Hydroxy-(2S)-glutathionyl-1,2-dihydronaphthalene (R07004, EC 2.5.1.18). Catalysed by glutathione S-transferase kappa 1: gstk1; glutathione S-transferase P: gstp1.2.
- (1S,2R)-Naphthalene 1,2-oxide => 1,2-Dihydronaphthalene-1,2-diol. (1S,2R)-Naphthalene 1,2-oxide + H2O <=> 1,2-Dihydronaphthalene-1,2-diol (R07014, EC 3.3.2.9). Catalysed by microsomal epoxide hydrolase: ephx1, ephx5, 141340922.
- 1-Nitronaphthalene-7,8-oxide => 1-Nitro-7-hydroxy-8-glutathionyl-7,8-dihydronaphthalene. 1-Nitronaphthalene-7,8-oxide + Glutathione <=> 1-Nitro-7-hydroxy-8-glutathionyl-7,8-dihydronaphthalene (R07023, EC 2.5.1.18). Catalysed by glutathione S-transferase kappa 1: gstk1; glutathione S-transferase P: gstp1.2.
- 1-Nitronaphthalene-7,8-oxide => 1-Nitro-7-glutathionyl-8-hydroxy-7,8-dihydronaphthalene. 1-Nitronaphthalene-7,8-oxide + Glutathione <=> 1-Nitro-7-glutathionyl-8-hydroxy-7,8-dihydronaphthalene (R07024, EC 2.5.1.18). Catalysed by glutathione S-transferase kappa 1: gstk1; glutathione S-transferase P: gstp1.2.
- 1-Nitronaphthalene-5,6-oxide => 1-Nitro-5-hydroxy-6-glutathionyl-5,6-dihydronaphthalene. 1-Nitronaphthalene-5,6-oxide + Glutathione <=> 1-Nitro-5-hydroxy-6-glutathionyl-5,6-dihydronaphthalene (R07025, EC 2.5.1.18). Catalysed by glutathione S-transferase kappa 1: gstk1; glutathione S-transferase P: gstp1.2.
- 1-Nitronaphthalene-5,6-oxide => 1-Nitro-5-glutathionyl-6-hydroxy-5,6-dihydronaphthalene. 1-Nitronaphthalene-5,6-oxide + Glutathione <=> 1-Nitro-5-glutathionyl-6-hydroxy-5,6-dihydronaphthalene (R07026, EC 2.5.1.18). Catalysed by glutathione S-transferase kappa 1: gstk1; glutathione S-transferase P: gstp1.2.
- 1-Nitronaphthalene-5,6-oxide => 1-Nitro-5,6-dihydroxy-dihydronaphthalene. 1-Nitronaphthalene-5,6-oxide + H2O <=> 1-Nitro-5,6-dihydroxy-dihydronaphthalene (R07027, EC 3.3.2.9). Catalysed by microsomal epoxide hydrolase: ephx1, ephx5, 141340922.
- Bromobenzene-3,4-oxide => 3,4-Dihydro-3-hydroxy-4-S-glutathionyl bromobenzene. Bromobenzene-3,4-oxide + Glutathione <=> 3,4-Dihydro-3-hydroxy-4-S-glutathionyl bromobenzene (R07069, EC 2.5.1.18). Catalysed by glutathione S-transferase kappa 1: gstk1; glutathione S-transferase P: gstp1.2.
- Bromobenzene-3,4-oxide => Bromobenzene-3,4-dihydrodiol. Bromobenzene-3,4-oxide + H2O <=> Bromobenzene-3,4-dihydrodiol (R07071, EC 3.3.2.9). Catalysed by microsomal epoxide hydrolase: ephx1, ephx5, 141340922.
- Bromobenzene-2,3-oxide => 2,3-Dihydro-2-S-glutathionyl-3-hydroxy bromobenzene. Bromobenzene-2,3-oxide + Glutathione <=> 2,3-Dihydro-2-S-glutathionyl-3-hydroxy bromobenzene (R07070, EC 2.5.1.18). Catalysed by glutathione S-transferase kappa 1: gstk1; glutathione S-transferase P: gstp1.2.
- Bromobenzene-2,3-oxide => Bromobenzene-2,3-dihydrodiol. Bromobenzene-2,3-oxide + H2O <=> Bromobenzene-2,3-dihydrodiol (R07072, EC 3.3.2.9). Catalysed by microsomal epoxide hydrolase: ephx1, ephx5, 141340922.
- Benzo[a]pyrene => Benzo[a]pyrene-4,5-oxide + Benzo[a]pyrene-9,10-oxide + Benzo[a]pyrene-7,8-oxide. Benzo[a]pyrene + NADPH + Oxygen + H+ <=> Benzo[a]pyrene-9,10-oxide + NADP+ + H2O (R07079, EC 1.14.14.1). Catalysed by cytochrome P450 family 1 subfamily B1: cyp1b1 (141325187).
- Benzo[a]pyrene-7,8-oxide => Benzo[a]pyrene-7,8-dihydrodiol. Benzo[a]pyrene-7,8-oxide + H2O <=> Benzo[a]pyrene-7,8-dihydrodiol (R07082, EC 3.3.2.9). Catalysed by microsomal epoxide hydrolase: ephx1, ephx5, 141340922.
- Benzo[a]pyrene-7,8-dihydrodiol => 7,8-Dihydro-7-hydroxy-8-S-glutathionyl-benzo[a]pyrene. Benzo[a]pyrene-7,8-dihydrodiol + Glutathione <=> 7,8-Dihydro-7-hydroxy-8-S-glutathionyl-benzo[a]pyrene + H2O (R07084, EC 2.5.1.18). Catalysed by glutathione S-transferase kappa 1: gstk1; glutathione S-transferase P: gstp1.2.
- Benzo[a]pyrene-7,8-dihydrodiol => Benzo[a]pyrene-7,8-dihydrodiol-9,10-oxide. Benzo[a]pyrene-7,8-dihydrodiol + NADPH + Oxygen + H+ <=> Benzo[a]pyrene-7,8-dihydrodiol-9,10-oxide + NADP+ + H2O (R07085, EC 1.14.14.1). Catalysed by cytochrome P450 family 1 subfamily B1: cyp1b1.
- 9-Hydroxybenzo[a]pyrene => 9-Hydroxybenzo[a]pyrene-4,5-oxide. 9-Hydroxybenzo[a]pyrene + NADPH + Oxygen + H+ <=> 9-Hydroxybenzo[a]pyrene-4,5-oxide + NADP+ + H2O (R07087, EC 1.14.14.1). Catalysed by cytochrome P450 family 1 subfamily B1: cyp1b1.
- Benzo[a]pyrene-4,5-oxide => 4,5-Dihydro-4-hydroxy-5-S-glutathionyl-benzo[a]pyrene. Benzo[a]pyrene-4,5-oxide + Glutathione <=> 4,5-Dihydro-4-hydroxy-5-S-glutathionyl-benzo[a]pyrene (R07083, EC 2.5.1.18). Catalysed by glutathione S-transferase kappa 1: gstk1; glutathione S-transferase P: gstp1.2.
- Benzo[a]pyrene => Benzo[a]pyrene-4,5-oxide + Benzo[a]pyrene-9,10-oxide + Benzo[a]pyrene-7,8-oxide. Benzo[a]pyrene + NADPH + Oxygen + H+ <=> Benzo[a]pyrene-7,8-oxide + NADP+ + H2O (R07080, EC 1.14.14.1). Catalysed by cytochrome P450 family 1 subfamily B1: cyp1b1.
- Benzo[a]pyrene => Benzo[a]pyrene-4,5-oxide + Benzo[a]pyrene-9,10-oxide + Benzo[a]pyrene-7,8-oxide. Benzo[a]pyrene + NADPH + Oxygen + H+ <=> Benzo[a]pyrene-4,5-oxide + NADP+ + H2O (R07081, EC 1.14.14.1). Catalysed by cytochrome P450 family 1 subfamily B1: cyp1b1.
- 2,2-Dichloroacetaldehyde => S-(2,2-Dichloro-1-hydroxy)ethyl glutathione. 2,2-Dichloroacetaldehyde + Glutathione <=> S-(2,2-Dichloro-1-hydroxy)ethyl glutathione (R07091, EC 2.5.1.18). Catalysed by glutathione S-transferase kappa 1: gstk1; glutathione S-transferase P: gstp1.2.
- 1,1-Dichloroethylene epoxide => 2-(S-Glutathionyl)acetyl chloride. 1,1-Dichloroethylene epoxide + Glutathione <=> 2-(S-Glutathionyl)acetyl chloride + Hydrochloric acid (R07092, EC 2.5.1.18). Catalysed by glutathione S-transferase kappa 1: gstk1; glutathione S-transferase P: gstp1.2.
- 2-(S-Glutathionyl)acetyl chloride => 2-(S-Glutathionyl)acetyl glutathione. 2-(S-Glutathionyl)acetyl chloride + Glutathione <=> 2-(S-Glutathionyl)acetyl glutathione + Hydrochloric acid (R07094, EC 2.5.1.18). Catalysed by glutathione S-transferase kappa 1: gstk1; glutathione S-transferase P: gstp1.2.
- Chloroacetyl chloride => S-(2-Chloroacetyl)glutathione. Chloroacetyl chloride + Glutathione <=> S-(2-Chloroacetyl)glutathione + Hydrochloric acid (R07093, EC 2.5.1.18). Catalysed by glutathione S-transferase kappa 1: gstk1; glutathione S-transferase P: gstp1.2.
- Chloral hydrate => Trichloroacetate. Chloral hydrate + NAD+ <=> Trichloroacetate + NADH + H+ (R07104, EC 1.2.1.5). Catalysed by aldehyde dehydrogenase (NAD(P)+): aldh3b1 (141328135).
- Chloral hydrate => Trichloroethanol. Chloral hydrate + NADH + H+ <=> Trichloroethanol + NAD+ + H2O (R07105, EC 1.1.1.1). Catalysed by S-(hydroxymethyl)glutathione dehydrogenase / alcohol dehydrogenase: adh8b (141325435).
- Trichloroethanol <=> Trichloroethanol glucuronide. Trichloroethanol + UDP-glucuronate <=> Trichloroethanol glucuronide + UDP (R07106, EC 2.4.1.17). Catalysed by glucuronosyltransferase: ugt5d1 (141299087), ugt5g1 (141331302), 141336216, 141340345, 141340448, ugt5f1 (141345533).
- Trichloroethene => S-(1,2-Dichlorovinyl)glutathione. Trichloroethene + Glutathione <=> S-(1,2-Dichlorovinyl)glutathione + Hydrochloric acid (R07100, EC 2.5.1.18). Catalysed by glutathione S-transferase kappa 1: gstk1; glutathione S-transferase P: gstp1.2.
- 2-Bromoacetaldehyde => S-(Formylmethyl)glutathione. 2-Bromoacetaldehyde + Glutathione <=> S-(Formylmethyl)glutathione + Hydrobromic acid (R07116, EC 2.5.1.18). Catalysed by glutathione S-transferase kappa 1: gstk1; glutathione S-transferase P: gstp1.2.
- 1,2-Dibromoethane => Glutathione episulfonium ion. 1,2-Dibromoethane + Glutathione + H+ <=> Glutathione episulfonium ion + 2 Hydrobromic acid (R07113, EC 2.5.1.18). Catalysed by glutathione S-transferase kappa 1: gstk1; glutathione S-transferase P: gstp1.2.
- Aflatoxin B1-exo-8,9-epoxide => Aflatoxin B1exo-8,9-epoxide-GSH. Aflatoxin B1-exo-8,9-epoxide + Glutathione <=> Aflatoxin B1exo-8,9-epoxide-GSH (R09409, EC 2.5.1.18). Catalysed by glutathione S-transferase kappa 1: gstk1; glutathione S-transferase P: gstp1.2.
- Aflatoxin B1-exo-8,9-epoxide => Aflatoxin B1 diol. Aflatoxin B1-exo-8,9-epoxide + H2O <=> Aflatoxin B1 diol (R09410, EC 3.3.2.9). Catalysed by microsomal epoxide hydrolase: ephx1, ephx5, 141340922.
- Aflatoxin B1 dialdehyde <=> 1,2,3,4-Tetrahydro-alpha,7-dihydroxy-beta-(hydroxymethyl)-9-methoxy-3,4-dioxocyclopenta[c][1]benzopyran-6-propanal (R09412). Catalysed by aflatoxin B1 aldehyde reductase: akr7a3 (141293649).
- 1,2,3,4-Tetrahydro-alpha,7-dihydroxy-beta-(hydroxymethyl)-9-methoxy-3,4-dioxocyclopenta[c][1]benzopyran-6-propanal <=> 6-[2,3-Dihydroxy-1-(hydroxymethyl)propyl]-1,2-dihydro-7-hydroxy-9-methoxy-cyclopenta[c][1]benzopyran-3,4-dione (R09414). Catalysed by aflatoxin B1 aldehyde reductase: akr7a3.
- Aflatoxin B1 dialdehyde <=> alpha-(1,2-Dihydroxyethyl)-1,2,3,4-tetrahydro-7-hydroxy-9-methoxy-3,4-dioxocyclopenta[c][1]benzopyran-6-acetaldehyde (R09413). Catalysed by aflatoxin B1 aldehyde reductase: akr7a3.
- alpha-(1,2-Dihydroxyethyl)-1,2,3,4-tetrahydro-7-hydroxy-9-methoxy-3,4-dioxocyclopenta[c][1]benzopyran-6-acetaldehyde <=> 6-[2,3-Dihydroxy-1-(hydroxymethyl)propyl]-1,2-dihydro-7-hydroxy-9-methoxy-cyclopenta[c][1]benzopyran-3,4-dione (R09415). Catalysed by aflatoxin B1 aldehyde reductase: akr7a3.
- 7,12-Dimethylbenz[a]anthracene => 1a,11b-Dihydro-4,9-dimethylbenz[a]anthra[3,4-b]oxirene. 7,12-Dimethylbenz[a]anthracene + Oxygen + NADPH + H+ <=> 1a,11b-Dihydro-4,9-dimethylbenz[a]anthra[3,4-b]oxirene + H2O + NADP+ (R09416, EC 1.14.14.1). Catalysed by cytochrome P450 family 1 subfamily B1: cyp1b1.
- 1a,11b-Dihydro-4,9-dimethylbenz[a]anthra[3,4-b]oxirene => trans-3,4-Dihydro-3,4-dihydroxy-7,12-dimethylbenz[a]anthracene. 1a,11b-Dihydro-4,9-dimethylbenz[a]anthra[3,4-b]oxirene + H2O <=> trans-3,4-Dihydro-3,4-dihydroxy-7,12-dimethylbenz[a]anthracene (R09417, EC 3.3.2.9). Catalysed by microsomal epoxide hydrolase: ephx1, ephx5, 141340922.
- trans-3,4-Dihydro-3,4-dihydroxy-7,12-dimethylbenz[a]anthracene => (1aalpha,2beta,3alpha,11calpha)-1a,2,3,11c-Tetrahydro-6,11-dimethylbenzo[6,7]phenanthro[3,4-b]oxirene-2,3-diol. trans-3,4-Dihydro-3,4-dihydroxy-7,12-dimethylbenz[a]anthracene + Oxygen + NADPH + H+ <=> (1aalpha,2beta,3alpha,11calpha)-1a,2,3,11c-Tetrahydro-6,11-dimethylbenzo[6,7]phenanthro[3,4-b]oxirene-2,3-diol + H2O + NADP+ (R09418, EC 1.14.14.1). Catalysed by cytochrome P450 family 1 subfamily B1: cyp1b1.
- 4-(N-Nitrosomethylamino)-1-(3-pyridyl)-1-butanone => 4-(Methylnitrosamino)-1-(3-pyridyl)-1-butanol. 4-(N-Nitrosomethylamino)-1-(3-pyridyl)-1-butanone + NADPH + H+ <=> 4-(Methylnitrosamino)-1-(3-pyridyl)-1-butanol + NADP+ (R09420, EC 1.1.1.146, 1.1.1.184). Catalysed by carbonyl reductase 1: cbr1l (141292473), cbr1 (141336672); corticosteroid 11-beta-dehydrogenase isozyme 1: hsd11b1la (141338435), 141344152, 141344185.
- Links 4-(Methylnitrosamino)-1-(3-pyridyl)-1-butanol and 4-(Methylnitrosamino)-1-(3-pyridyl)-1-butanol glucuronide. 4-(Methylnitrosamino)-1-(3-pyridyl)-1-butanol + UDP-glucuronate <=> 4-(Methylnitrosamino)-1-(3-pyridyl)-1-butanol glucuronide + UDP (R09426, EC 2.4.1.17). Catalysed by glucuronosyltransferase: ugt5d1, ugt5g1, 141336216, 141340345, 141340448, ugt5f1.
- Links 4-(Methylnitrosamino)-1-(3-pyridyl)-1-butanol and NNAL-N-glucuronide. 4-(Methylnitrosamino)-1-(3-pyridyl)-1-butanol + UDP-glucuronate <=> NNAL-N-glucuronide + UDP (R09427, EC 2.4.1.17). Catalysed by glucuronosyltransferase: ugt5d1, ugt5g1, 141336216, 141340345, 141340448, ugt5f1.
- 7,12-Dimethylbenz[a]anthracene => 7,12-Dimethylbenz[a]anthracene 5,6-oxide. 7,12-Dimethylbenz[a]anthracene + Oxygen + NADPH + H+ <=> 7,12-Dimethylbenz[a]anthracene 5,6-oxide + H2O + NADP+ (R09442, EC 1.14.14.1). Catalysed by cytochrome P450 family 1 subfamily B1: cyp1b1.
- 7,12-Dimethylbenz[a]anthracene 5,6-oxide => trans-5,6-Dihydro-5,6-dihydroxy-7,12-dimethylbenz[a]anthracene. 7,12-Dimethylbenz[a]anthracene 5,6-oxide + H2O <=> trans-5,6-Dihydro-5,6-dihydroxy-7,12-dimethylbenz[a]anthracene (R09443, EC 3.3.2.9). Catalysed by microsomal epoxide hydrolase: ephx1, ephx5, 141340922.

This pathway is Metabolism of xenobiotics by cytochrome P450 - Garra rufa (doctor fish).
KEGG pathway grf00980
Class: Metabolism > Xenobiotics biodegradation and metabolism
